AGORA2 Pseudomonas psychrophila RGCB 166: Cell wall biosynthesis
Organism: Pseudomonas psychrophila RGCB 166
23 reactions and 20 genes.
Reactions are grouped by the subsystem they have in other AGORA2 strains.

reaction | equation | compartment | EC | gene rule | PMID
ETHAAL: Ethanolamine ammonia-lyase | Ethanolamine -> Acetaldehyde + Ammonium | cytoplasm | 4.3.1.7 | TU76_RS05630 or TU76_RS05635 | -
G1PACT: glucosamine-1-phosphate N-acetyltransferase | Acetyl-CoA + D-Glucosamine 1-phosphate -> N-Acetyl-D-glucosamine 1-phosphate + CoA + H+ | cytoplasm | 2.3.1.157 | TU76_RS21095 and TU76_RS21095 | -
GLNSP1: glutamine synthetase (uaaAgld) | ATP + Ammonium + Undecaprenyl-diphospho-N-acetylmuramoyl-(N-acetylglucosamine)-L-alanyl-D-glutamyl-L-lysyl-D-alanyl-D-alanine -> ADP + H+ + phosphate + Undecaprenyl-diphospho-N-acetylmuramoyl-(N-acetylglucosamine)-L-alanyl-D-glutaminyl-L-lysyl-D-alanyl-D-alanine | cytoplasm | 6.3.1.2 | TU76_RS23705 | -
HDG3PACT: Hexadecanoyl(palmitoyl)-glycerol-3-phosphate O-acyltransferase | Glycerol 3-phosphate + fa6coa,Iso-C16:0 CoA Isohexadecanoyl-CoA <-> 1-hexadecanoyl-sn-glycerol 3-phosphate + CoA | cytoplasm | - | TU76_RS07510 or (TU76_RS01815 and TU76_RS19120) | -
PGAMT: phosphoglucosamine mutase | D-Glucosamine 1-phosphate <-> D-Glucosamine 6-phosphate | cytoplasm | 5.4.2.10 | TU76_RS22605 | -
SGAT: Stearoyl-glycerol-3-phosphate O-acyltransferase | Glycerol 3-phosphate + Stearoyl-CoA (n-C18:0CoA) -> 1-octadecanoyl-sn-glycerol 3-phosphate + CoA | cytoplasm | - | TU76_RS07510 or (TU76_RS01815 and TU76_RS19120) | -
TDG3PACT: Tetradecanoyl-CoA(myristoyl)-glycerol-3-phosphate O-acyltransferase | Glycerol 3-phosphate + Tetradecanoyl-CoA (n-C14:0CoA) <-> 1-tetradecanoyl-sn-glycerol 3-phosphate + CoA | cytoplasm | - | TU76_RS07510 or (TU76_RS01815 and TU76_RS19120) | -
TDPAGTA: dTDP-4-amino-4,6-dideoxy-D-glucose transaminase | dTDP-4-dehydro-6-deoxy-alpha-D-glucose(2-) + L-glutamate -> 2-Oxoglutarate + dTDP-4-amino-4,6-dideoxy-D-galactose | cytoplasm | 2.6.1.59 | TU76_RS20580 | -
TDPDRE: DTDP-4-Dehydrorhamnose 3, 5-Epimerase | dTDP-4-dehydro-6-deoxy-alpha-D-glucose(2-) -> dTDP-4-dehydro-6-deoxy-L-mannose(2-) | cytoplasm | 5.1.3.13 | TU76_RS20590 | -
UAPGR: UDP-N-acetylenolpyruvoylglucosamine reductase | H+ + NADPH + UDP-N-acetyl-3-O-(1-carboxyvinyl)-D-glucosamine -> NADP+ + UDP-N-acetylmuramate | cytoplasm | 1.1.1.158 | TU76_RS01855 | -
UAMAS: UDP-N-acetylmuramoyl-L-alanine synthetase | L-alanine + ATP + UDP-N-acetylmuramate -> ADP + H+ + phosphate + UDP-N-acetylmuramoyl-L-alanine | cytoplasm | 6.3.2.8 | TU76_RS04415 | -
UAMAGS: UDP-N-acetylmuramoyl-L-alanyl-D-glutamate synthetase | ATP + D-Glutamate + UDP-N-acetylmuramoyl-L-alanine -> ADP + H+ + phosphate + UDP-N-acetylmuramoyl-L-alanyl-D-glutamate | cytoplasm | 6.3.2.9 | TU76_RS04430 | -
UAAGDS: UDP-N-acetylmuramoyl-L-alanyl-D-glutamyl-meso-2,6-diaminopimelate synthetase | meso-2,6-Diaminoheptanedioate + ATP + UDP-N-acetylmuramoyl-L-alanyl-D-glutamate -> ADP + H+ + phosphate + UDP-N-acetylmuramoyl-L-alanyl-D-gamma-glutamyl-meso-2,6-diaminopimelate | cytoplasm | 6.3.2.13 | TU76_RS04445 | -
UGMDDS: UDP-N-acetylmuramoyl-L-alanyl-D-glutamyl-meso-2,6-diaminopimeloyl-D-alanyl-D-alanine synthetase | D-Alanyl-D-alanine + ATP + UDP-N-acetylmuramoyl-L-alanyl-D-gamma-glutamyl-meso-2,6-diaminopimelate -> ADP + H+ + phosphate + UDP-N-acetylmuramoyl-L-alanyl-D-glutamyl-meso-2,6-diaminopimeloyl-D-alanyl-D-alanine | cytoplasm | 6.3.2.15 | - | -
PAPPT3: phospho-N-acetylmuramoyl-pentapeptide-transferase (meso-2,6-diaminopimelate) | Undecaprenyl phosphate + UDP-N-acetylmuramoyl-L-alanyl-D-glutamyl-meso-2,6-diaminopimeloyl-D-alanyl-D-alanine -> Undecaprenyl-diphospho-N-acetylmuramoyl-L-alanyl-D-glutamyl-meso-2,6-diaminopimeloyl-D-alanyl-D-alanine + UMP | cytoplasm | 2.7.8.13 | TU76_RS04435 | -
UAGPT3: UDP-N-acetylglucosamine-N-acetylmuramyl-(pentapeptide)pyrophosphoryl-undecaprenol N-acetylglucosamine transferase | UDP-N-acetyl-alpha-D-glucosamine(2-) + Undecaprenyl-diphospho-N-acetylmuramoyl-L-alanyl-D-glutamyl-meso-2,6-diaminopimeloyl-D-alanyl-D-alanine -> H+ + Undecaprenyl-diphospho-N-acetylmuramoyl-(N-acetylglucosamine)-L-ala-D-glu-meso-2,6-diaminopimeloyl-D-ala-D-ala + UDP | cytoplasm | 2.4.1.227 | TU76_RS04420 | -
GLNSP3: glutamine synthetase (uaagmda) | ATP + Ammonium + Undecaprenyl-diphospho-N-acetylmuramoyl-(N-acetylglucosamine)-L-ala-D-glu-meso-2,6-diaminopimeloyl-D-ala-D-ala -> ADP + H+ + phosphate + Undecaprenyl-diphospho-N-acetylmuramoyl-(N-acetylglucosamine)-L-alanyl-D-glutaminyl-meso-2,6-diaminopimeloyl-D-alanyl-D-alanine | cytoplasm | 6.3.1.2 | TU76_RS23705 | -
PEPGLY: Peptidoglycan subunit synthesis | Peptidoglycan polymer (n-1 subunits) + H+ + Undecaprenyl-diphospho-N-acetylmuramoyl-(N-acetylglucosamine)-L-ala-D-glu-meso-2,6-diaminopimeloyl-D-ala-D-ala -> Peptidoglycan polymer (n subunits) + CO2 + Undecaprenyl diphosphate | cytoplasm | - | TU76_RS19525 or TU76_RS22425 | -
UDCPDP: undecaprenyl-diphosphatase | H2O + Undecaprenyl diphosphate -> H+ + phosphate + Undecaprenyl phosphate | cytoplasm | 3.6.1.27 | TU76_RS16155 | -
PAPPT2: phospho-N-acetylmuramoyl-pentapeptide-transferase (gamma-glutamate) | UDP-N-acetylmuramoyl-L-alanyl-gamma-D-glutamyl-L-lysyl-D-alanyl-D-alanine + Undecaprenyl phosphate -> Undecaprenyl-diphospho-N-acetylmuramoyl-L-alanyl-gamma-D-glutamyl-L-lysyl-D-alanyl-D-alanine + UMP | cytoplasm | 2.7.8.13 | TU76_RS04435 | -
UAGPT2: UDP-N-acetylglucosamine-N-acetylmuramyl-(pentapeptide)pyrophosphoryl-undecaprenol N-acetylglucosamine transferase | Undecaprenyl-diphospho-N-acetylmuramoyl-L-alanyl-gamma-D-glutamyl-L-lysyl-D-alanyl-D-alanine + UDP-N-acetyl-alpha-D-glucosamine(2-) -> H+ + Undecaprenyl-diphospho-N-acetylmuramoyl-(N-acetylglucosamine)-L-alanyl-gamma-D-glutamyl-L-lysyl-D-alanyl-D-alanine + UDP | cytoplasm | 2.4.1.227 | TU76_RS04420 | -
GLNSP2: glutamine synthetase (uaaGgla) | ATP + Ammonium + Undecaprenyl-diphospho-N-acetylmuramoyl-(N-acetylglucosamine)-L-alanyl-gamma-D-glutamyl-L-lysyl-D-alanyl-D-alanine -> ADP + H+ + phosphate + Undecaprenyl-diphospho-N-acetylmuramoyl-(N-acetylglucosamine)-L-alanyl-D-isoglutaminyl-L-lysyl-D-alanyl-D-alanine | cytoplasm | 6.3.1.2 | TU76_RS23705 | -
UDCPDPS: Undecaprenyl diphosphate synthase | Farnesyl diphosphate + 8 Isopentenyl diphosphate -> 8 Diphosphate + Undecaprenyl diphosphate | cytoplasm | 2.5.1.31 | TU76_RS07605 | -

Genes: TU76_RS05630, TU76_RS05635, TU76_RS21095, TU76_RS23705, TU76_RS07510, TU76_RS01815, TU76_RS19120, TU76_RS04435, TU76_RS19525, TU76_RS22425, TU76_RS22605, TU76_RS20580, TU76_RS20590, TU76_RS04445, TU76_RS04420, TU76_RS04430, TU76_RS04415, TU76_RS01855, TU76_RS16155, TU76_RS07605